Nephrogenesis
Organism: Pan troglodytes. WikiPathways WP5052.
This pathway was inferred from Homo sapiens pathway WP5052.gpml (WP5052_r134598) with a 94.0% conversion rate.
Classified as: kidney disease; Notch signaling pathway; signaling pathway; CAKUT

This pathway describes the gene signaling pathways active in early nephrogenesis in human development. Mutations in essential genes can lead to development of CAKUT (congenital anomalies of the kidney and urinary tract).

How the pathway is wired (the order is not curated; it follows the arrows of the diagram):
1. Nephron progenitor cell (OSR1, FGF20, GREB1L, SIX2, BMP7) stimulates (RSPO1, RSPO3)
2. (RSPO1, RSPO3) stimulates Pretubular aggregate (FGF8, WNT4, LHX1)
3. Pretubular aggregate (FGF8, WNT4, LHX1) stimulates (JAG1, PAX2)
4. (JAG1, PAX2) stimulates NOTCH2 (PMID 17229764)
5. Stromal progenitor (FOXD1, TCF21, MEIS1, ALDH1A2) stimulates RSPO3
6. WNT9B stimulates Pretubular aggregate (FGF8, WNT4, LHX1)
7. WNT4 -| WNT3A (PMID 23520208)

Members (19): OSR1, FGF20, GREB1L, SIX2, BMP7, FOXD1, TCF21, MEIS1, ALDH1A2, RSPO1, FGF8, JAG1, PAX2, RSPO3, WNT9B, WNT4, LHX1, WNT3A, NOTCH2

Diagram labels: 1. Induction of pretubular aggregate; From ureteric bud; 2. Primed nephron progenitor; 3. Epithelialized renal vesicle; 4. Comma-shaped stage
References:
- Cheng HT et al. (2007) Notch2, but not Notch1, is required for proximal fate acquisition in the mammalian nephron. Development. PMID 17229764
- Vivante A et al. (2013) Renal hypodysplasia associates with a WNT4 variant that causes aberrant canonical WNT signaling. J Am Soc Nephrol. PMID 23520208